Organism: Zostera marina
Source: MapMan bin assignment (PLAZA 5.0)

Genes assigned to this bin (1):
- Zosma01g28490

MapMan bin: Protein homeostasis > ubiquitin-proteasome system > membrane-associated protein degradation > inner nuclear membrane-associated protein degradation (INMAD) > substrate-to-CDC48 bridging factor (PUX3/4/5)
Identifier: 19.2.4.5.1
Parent bin: Protein homeostasis > ubiquitin-proteasome system > membrane-associated protein degradation > inner nuclear membrane-associated protein degradation (INMAD)
